Tetrahydrofolate interconversion in Candidatus Nitrospira nitrificans

Class: One-carbon metabolism. Proteins placed by automatic annotation (unreviewed entries).

Member: glycine hydroxymethyltransferase (EC 2.1.2.1). Genes: glyA (COMA2_230029, A0A0S4LIE1)
  (6R)-5,10-methylene-5,6,7,8-tetrahydrofolate + glycine + H2O = (6S)-5,6,7,8-tetrahydrofolate + L-serine [RHEA:15481]
Member: methylenetetrahydrofolate reductase (NADH) (EC 1.5.1.54); methylenetetrahydrofolate reductase [NAD(P)H] (EC 1.5.1.20). Genes: metF (COMA2_150030, A0A0S4LBH0)
  (6S)-5-methyl-5,6,7,8-tetrahydrofolate + NAD(+) = (6R)-5,10-methylene-5,6,7,8-tetrahydrofolate + NADH + H(+) [RHEA:19821]
Member: formate--tetrahydrofolate ligase (EC 6.3.4.3). Genes: fhs (COMA2_70133, A0A0S4LQ52)
  (6S)-5,6,7,8-tetrahydrofolate + formate + ATP = (6R)-10-formyltetrahydrofolate + ADP + phosphate [RHEA:20221]
Member: methylenetetrahydrofolate dehydrogenase (NADP(+)) (EC 1.5.1.5); methenyltetrahydrofolate cyclohydrolase (EC 3.5.4.9). Genes: folD (COMA2_150029, A0A0S4LAW8)
  (6R)-5,10-methylene-5,6,7,8-tetrahydrofolate + NADP(+) = (6R)-5,10-methenyltetrahydrofolate + NADPH [RHEA:22812]
  (6R)-5,10-methenyltetrahydrofolate + H2O = (6R)-10-formyltetrahydrofolate + H(+) [RHEA:23700]
